Protein translocation > mitochondrion > inner mitochondrion membrane TIM translocation system > component Tim21
Secale cereale, MapMan bin assignment (PLAZA 5.0)

Identifier: 23.2.3.6
Parent bin: Protein translocation > mitochondrion > inner mitochondrion membrane TIM translocation system

Genes assigned to this bin (3):
- GWHGASIY004179
- GWHGASIY007894
- GWHGASIY038403
